EMBL GEMs Solemya elarraichensis gill symbiont: Pentose phosphate pathway
Organism: Solemya elarraichensis gill symbiont
11 reactions and 6 genes.
The model file names no subsystems; reactions are grouped by the subsystem or pathway that their identifiers have in BiGG, VMH, KEGG or MetaCyc, so a group may be only a fragment of its pathway.

- Sedoheptulose 1,7-bisphosphate <-> Dihydroxyacetone phosphate + D-Erythrose 4-phosphate in the cytosol. Sedoheptulose 1,7-bisphosphate D-glyceraldehyde-3-phosphate-lyase (EC 4.1.2.13), encoded by WP_078486280.1.
- Glyceraldehyde 3-phosphate + Sedoheptulose 7-phosphate <-> D-Erythrose 4-phosphate + D-Fructose 6-phosphate in the cytosol. Transaldolase (EC 2.2.1.2), no gene assigned.
- D-Erythrose 4-phosphate + D-Xylulose 5-phosphate <-> D-Fructose 6-phosphate + Glyceraldehyde 3-phosphate in the cytosol. Transketolase (EC 2.2.1.1), encoded by WP_078486276.1.
- Alpha-D-Ribose 5-phosphate + D-Xylulose 5-phosphate <-> Glyceraldehyde 3-phosphate + Sedoheptulose 7-phosphate in the cytosol. Transketolase (EC 2.2.1.1), encoded by WP_078486276.1.
- D-Glucose 6-phosphate + NADP+ <-> 6-phospho-D-glucono-1,5-lactone + H+ + NADPH in the cytosol. Glucose 6-phosphate dehydrogenase (EC 1.1.1.49), encoded by WP_078487374.1.
- 6-phospho-D-glucono-1,5-lactone + H2O -> 6-Phospho-D-gluconate + H+ in the cytosol. 6-phosphogluconolactonase (EC 3.1.1.31), encoded by WP_078487376.1.
- 6-Phospho-D-gluconate + NADP+ -> CO2 + NADPH + D-Ribulose 5-phosphate in the cytosol. Phosphogluconate dehydrogenase (EC 1.1.1.44), encoded by WP_078487372.1.
- D-Ribulose 5-phosphate <-> D-Xylulose 5-phosphate in the cytosol. Ribulose 5-phosphate 3-epimerase (EC 5.1.3.1), encoded by WP_078485782.1.
- Alpha-D-Ribose 5-phosphate <-> D-Ribulose 5-phosphate in the cytosol. Ribose-5-phosphate isomerase (EC 5.3.1.6), no gene assigned.
- D-Glucose 6-phosphate <-> Beta D glucose 6 phosphate in the cytosol. Glucose 6 phosphate isomerase (EC 5.3.1.9), no gene assigned.
- NADP+ + Beta D glucose 6 phosphate -> 6-phospho-D-glucono-1,5-lactone + H+ + NADPH in the cytosol. Beta-D-Glucose-6-phosphate NADP+ 1-oxoreductase (EC 1.1.1.49), encoded by WP_078487374.1.